A KEGG organism pathway
Organism: Pantoea eucalypti (Prokaryotes > Bacteria > Enterobacteria > Pantoea)
Genes are placed on KEGG's reference pathway by orthology. The organism may not use every step.

Reaction sequence 1
(1) Phosphoenolpyruvate + D-Erythrose 4-phosphate => 2-Dehydro-3-deoxy-D-arabino-heptonate 7-phosphate. Phosphoenolpyruvate + D-Erythrose 4-phosphate + H2O <=> 2-Dehydro-3-deoxy-D-arabino-heptonate 7-phosphate + Orthophosphate (R01826, EC 2.5.1.54). Catalysed by 3-deoxy-7-phosphoheptulonate synthase: EE896_04485, aroG (EE896_13665), EE896_10620.
(2) 2-Dehydro-3-deoxy-D-arabino-heptonate 7-phosphate => 3-Dehydroquinate. 2-Dehydro-3-deoxy-D-arabino-heptonate 7-phosphate <=> 3-Dehydroquinate + Orthophosphate (R03083, EC 4.2.3.4). Catalysed by 3-dehydroquinate synthase: aroB (EE896_01900).
(3) 3-Dehydroquinate <=> 3-Dehydroshikimate. 3-Dehydroquinate <=> 3-Dehydroshikimate + H2O (R03084, EC 4.2.1.10). Catalysed by 3-dehydroquinate dehydratase II: aroQ (EE896_02415).
(4) 3-Dehydroshikimate <=> Shikimate. Shikimate + NADP+ <=> 3-Dehydroshikimate + NADPH + H+ (R02413, EC 1.1.1.25). Catalysed by shikimate dehydrogenase: aroE (EE896_02320).
(5) Shikimate => Shikimate 3-phosphate. ATP + Shikimate <=> ADP + Shikimate 3-phosphate (R02412, EC 2.7.1.71). Catalysed by shikimate kinase: aroL (EE896_14990), aroK (EE896_01895).
(6) Shikimate 3-phosphate <=> 5-O-(1-Carboxyvinyl)-3-phosphoshikimate. Phosphoenolpyruvate + Shikimate 3-phosphate <=> Orthophosphate + 5-O-(1-Carboxyvinyl)-3-phosphoshikimate (R03460, EC 2.5.1.19). Catalysed by 3-phosphoshikimate 1-carboxyvinyltransferase: aroA (EE896_12915).
(7) 5-O-(1-Carboxyvinyl)-3-phosphoshikimate => Chorismate. 5-O-(1-Carboxyvinyl)-3-phosphoshikimate <=> Chorismate + Orthophosphate (R01714, EC 4.2.3.5). Catalysed by chorismate synthase: aroC (EE896_05965).

Reaction sequence 2
(1) Chorismate => Anthranilate. Chorismate + Ammonia <=> Anthranilate + Pyruvate + H2O (R00985, EC 4.1.3.27). Catalysed by anthranilate synthase component I: EE896_08890; anthranilate synthase component II: EE896_08885. Alternatively: Chorismate + L-Glutamine <=> Anthranilate + Pyruvate + L-Glutamate (R00986, EC 4.1.3.27). Catalysed by anthranilate synthase component I: EE896_08890; anthranilate synthase component II: EE896_08885.
(2) Anthranilate <=> N-(5-Phospho-D-ribosyl)anthranilate. N-(5-Phospho-D-ribosyl)anthranilate + Diphosphate <=> Anthranilate + 5-Phospho-alpha-D-ribose 1-diphosphate (R01073, EC 2.4.2.18). Catalysed by anthranilate phosphoribosyltransferase: trpD (EE896_08880).
(3) N-(5-Phospho-D-ribosyl)anthranilate <=> 1-(2-Carboxyphenylamino)-1-deoxy-D-ribulose 5-phosphate (R03509, EC 5.3.1.24). Catalysed by indole-3-glycerol phosphate synthase / phosphoribosylanthranilate isomerase: trpCF (EE896_08875).
(4) 1-(2-Carboxyphenylamino)-1-deoxy-D-ribulose 5-phosphate <=> Indoleglycerol phosphate. 1-(2-Carboxyphenylamino)-1-deoxy-D-ribulose 5-phosphate <=> Indoleglycerol phosphate + CO2 + H2O (R03508, EC 4.1.1.48). Catalysed by indole-3-glycerol phosphate synthase / phosphoribosylanthranilate isomerase: trpCF.
(5) Indoleglycerol phosphate <=> L-Tryptophan. L-Serine + Indoleglycerol phosphate <=> L-Tryptophan + D-Glyceraldehyde 3-phosphate + H2O (R02722, EC 4.2.1.20). Catalysed by tryptophan synthase alpha chain: trpA (EE896_08865); tryptophan synthase beta chain: trpB (EE896_08870).

Reaction sequence 3
(1) Chorismate <=> Prephenate (R01715, EC 5.4.99.5). Catalysed by chorismate mutase: EE896_21315; chorismate mutase / prephenate dehydratase: pheA (EE896_04495); chorismate mutase / prephenate dehydrogenase: tyrA (EE896_04490).
(2) Prephenate => Phenylpyruvate. Prephenate <=> Phenylpyruvate + H2O + CO2 (R01373, EC 4.2.1.51, 4.2.1.91). Catalysed by cyclohexadienyl dehydratase: EE896_03270; chorismate mutase / prephenate dehydratase: pheA.
(3) Phenylpyruvate <=> L-Phenylalanine. L-Phenylalanine + 2-Oxoglutarate <=> Phenylpyruvate + L-Glutamate (R00694, EC 2.6.1.1, 2.6.1.57, 2.6.1.9). Catalysed by aspartate aminotransferase: EE896_12820; histidinol-phosphate aminotransferase: hisC (EE896_06910); aromatic-amino-acid transaminase: EE896_17715.

Reaction sequence 4
(1) Chorismate <=> Prephenate. Reaction R01715 (EE896_21315, pheA, tyrA), as in step 1 of reaction sequence 3.
(2) Prephenate <=> 3-(4-Hydroxyphenyl)pyruvate. Prephenate + NAD+ <=> 3-(4-Hydroxyphenyl)pyruvate + CO2 + NADH + H+ (R01728, EC 1.3.1.12). Catalysed by chorismate mutase / prephenate dehydrogenase: tyrA.
(3) 3-(4-Hydroxyphenyl)pyruvate <=> L-Tyrosine. L-Tyrosine + 2-Oxoglutarate <=> 3-(4-Hydroxyphenyl)pyruvate + L-Glutamate (R00734, EC 2.6.1.1, 2.6.1.57, 2.6.1.9). Catalysed by aspartate aminotransferase: EE896_12820; histidinol-phosphate aminotransferase: hisC; aromatic-amino-acid transaminase: EE896_17715.

Further reactions
  Prephenate => L-Arogenate. Oxaloacetate + L-Arogenate <=> L-Aspartate + Prephenate (R01731, EC 2.6.1.57). Catalysed by aromatic-amino-acid transaminase: EE896_17715.
  L-Arogenate => L-Phenylalanine. L-Arogenate <=> L-Phenylalanine + H2O + CO2 (R00691, EC 4.2.1.51, 4.2.1.91). Catalysed by cyclohexadienyl dehydratase: EE896_03270; chorismate mutase / prephenate dehydratase: pheA.
  Shikimate <=> 3-Dehydroshikimate. Shikimate + PQQ <=> 3-Dehydroshikimate + PQQH2 (R02415, EC 1.1.5.8). Catalysed by quinate dehydrogenase (quinone): EE896_05100.
  Indoleglycerol phosphate <=> Indole. Indoleglycerol phosphate <=> Indole + D-Glyceraldehyde 3-phosphate (R02340, EC 4.2.1.20). Catalysed by tryptophan synthase alpha chain: trpA; tryptophan synthase beta chain: trpB.
  Indole => L-Tryptophan. L-Serine + Indole <=> L-Tryptophan + H2O (R00674, EC 4.2.1.20). Catalysed by tryptophan synthase alpha chain: trpA; tryptophan synthase beta chain: trpB.
  Quinate <=> 3-Dehydroquinate. Quinate + PQQ <=> PQQH2 + 3-Dehydroquinate (R01873, EC 1.1.5.8). Catalysed by quinate dehydrogenase (quinone): EE896_05100.

The pathway described above: Phenylalanine, tyrosine and tryptophan biosynthesis - Pantoea eucalypti
KEGG pathway pey00400
Class: Metabolism > Amino acid metabolism

Modules complete in this genome
  Shikimate pathway, phosphoenolpyruvate + erythrose-4P => chorismate (M00022)
  Tryptophan biosynthesis, chorismate => tryptophan (M00023)
  Phenylalanine biosynthesis, chorismate => phenylpyruvate => phenylalanine (M00024)
  Tyrosine biosynthesis, chorismate => HPP => tyrosine (M00025)
